Methylglyoxal degradation in Salinarimonas soli

Class: Secondary metabolite metabolism. Proteins placed by automatic annotation (unreviewed entries).

Sub-pathway: (R)-lactate from methylglyoxal
Step 2 of 2: hydroxyacylglutathione hydrolase (EC 3.1.2.6). Genes: gloB (F0L46_09965, A0A5B2VGL7)
  an S-(2-hydroxyacyl)glutathione + H2O = a 2-hydroxy carboxylate + glutathione + H(+) [RHEA:21864]
